2-deoxy-D-ribose 1-phosphate degradation in Arsenicibacter rosenii

Class: Carbohydrate degradation. Proteins placed by automatic annotation (unreviewed entries).

Sub-pathway: D-glyceraldehyde 3-phosphate and acetaldehyde from 2-deoxy-alpha-D-ribose 1-phosphate
Step 2 of 2: deoxyribose-phosphate aldolase (EC 4.1.2.4). Genes: deoC (BLX24_13650, A0A1S2VJP7)
  2-deoxy-D-ribose 5-phosphate = D-glyceraldehyde 3-phosphate + acetaldehyde [RHEA:12821]
